Organism: Kordia algicida OT-1. Proteins placed by automatic annotation (unreviewed entries).

Sub-pathway: 2-hydroxy-3-oxobutyl phosphate from D-ribulose 5-phosphate
Step 1 of 1: 3,4-dihydroxy-2-butanone-4-phosphate synthase (EC 4.1.99.12). Genes: ribB (KAOT1_04560, A9EBZ3)
  D-ribulose 5-phosphate = (2S)-2-hydroxy-3-oxobutyl phosphate + formate + H(+) [RHEA:18457]

Sub-pathway: 5-amino-6-(D-ribitylamino)uracil from GTP
Step 2 of 4: diaminohydroxyphosphoribosylaminopyrimidine deaminase (EC 3.5.4.26); 5-amino-6-(5-phosphoribosylamino)uracil reductase (EC 1.1.1.193). Genes: KAOT1_08373 (A9DYR9)
  2,5-diamino-6-hydroxy-4-(5-phosphoribosylamino)-pyrimidine + H2O + H(+) = 5-amino-6-(5-phospho-D-ribosylamino)uracil + NH4(+) [RHEA:21868]
  5-amino-6-(5-phospho-D-ribitylamino)uracil + NADP(+) = 5-amino-6-(5-phospho-D-ribosylamino)uracil + NADPH + H(+) [RHEA:17845]

Sub-pathway: riboflavin from 2-hydroxy-3-oxobutyl phosphate and 5-amino-6-(D-ribitylamino)uracil
Step 1 of 2: 6,7-dimethyl-8-ribityllumazine synthase (EC 2.5.1.78). Genes: ribH (KAOT1_10061, A9ECL9)
  (2S)-2-hydroxy-3-oxobutyl phosphate + 5-amino-6-(D-ribitylamino)uracil = 6,7-dimethyl-8-(1-D-ribityl)lumazine + phosphate + 2 H2O + H(+) [RHEA:26152]

Pathway: riboflavin biosynthesis (cofactor biosynthesis) in Kordia algicida OT-1.
